MapMan bin: Protein biosynthesis > ribosome biogenesis > rRNA biosynthesis > post-transcriptional rRNA modification > pseudouridylation > H/ACA small nucleolar ribonucleoprotein (snoRNP) rRNA pseudouridylation complex > core component Nop10
Species: Salvia bowleyana
Database: MapMan bin assignment (PLAZA 5.0)
Identifier: 17.1.1.2.2.1.3
Parent bin: Protein biosynthesis > ribosome biogenesis > rRNA biosynthesis > post-transcriptional rRNA modification > pseudouridylation > H/ACA small nucleolar ribonucleoprotein (snoRNP) rRNA pseudouridylation complex

Genes assigned to this bin (2):
- SalBow6G1359
- SalBow6G4406
